Non-homologous end-joining - Naumovozyma castellii
KEGG pathway ncs03450
Organism: Naumovozyma castellii (Eukaryotes > Fungi > Ascomycetes > Saccharomycetes)
The steps and any description are KEGG's general ones. This genome's genes are matched to them by orthology.
Class: Genetic Information Processing > Replication and repair

Genes:
- NCAS0C00320 (NCAS_0C00320): ATP-dependent DNA helicase YKU70 [K10884]
- NCAS0F01480 (NCAS_0F01480): ATP-dependent DNA helicase YKU80 [K10885]
- NCAS0D02650 (NCAS_0D02650): DNA ligase (ATP) DNL4 [K10777; EC 6.5.1.1]
- NCAS0A00770 (NCAS_0A00770): MRX complex DNA-binding subunit [K10866; EC 3.6.-.-]
- NCAS0C00960 (NCAS_0C00960): MRX complex nuclease subunit [K10865]
- NCAS0F03390 (NCAS_0F03390): uncharacterized protein [K10868]
- NCAS0A08550 (NCAS_0A08550): DNA-directed DNA polymerase IV [K10981; EC 2.7.7.7]
- NCAS0F01410 (NCAS_0F01410): multifunctional nuclease RAD27 [K04799; EC 3.1.-.-]
- NCAS0D03640 (NCAS_0D03640): uncharacterized protein [K10982]
- NCAS0D02460 (NCAS_0D02460): uncharacterized protein [K10983]
